Pathway: Aminoacyl-tRNA biosynthesis - Sulfurospirillum halorespirans
KEGG pathway shal00970
Organism: Sulfurospirillum halorespirans (Prokaryotes > Bacteria > Campylobacterota > Sulfurospirillum)
Projected from a reference pathway through KEGG orthologs, so not all of it need apply to this organism.
Class: Genetic Information Processing > Translation

[Reactions]
L-Tyrosine => L-Tyrosyl-tRNA(Tyr). ATP + L-Tyrosine + tRNA(Tyr) <=> AMP + Diphosphate + L-Tyrosyl-tRNA(Tyr) (R02918, EC 6.1.1.1). Catalysed by tyrosyl-tRNA synthetase: SHALO_0852.
L-Alanine => L-Alanyl-tRNA. ATP + L-Alanine + tRNA(Ala) <=> AMP + Diphosphate + L-Alanyl-tRNA (R03038, EC 6.1.1.7). Catalysed by alanyl-tRNA synthetase: SHALO_2051.
L-Arginine => L-Arginyl-tRNA(Arg). ATP + L-Arginine + tRNA(Arg) <=> AMP + Diphosphate + L-Arginyl-tRNA(Arg) (R03646, EC 6.1.1.19). Catalysed by arginyl-tRNA synthetase: SHALO_0563.
L-Asparaginyl-tRNA(Asn) => L-Aspartyl-tRNA(Asn). L-Asparaginyl-tRNA(Asn) + L-Glutamate + Orthophosphate + ADP <=> L-Aspartyl-tRNA(Asn) + L-Glutamine + ATP + H2O (R04212, EC 6.3.5.6). Catalysed by aspartyl-tRNA(Asn)/glutamyl-tRNA(Gln) amidotransferase subunit A: SHALO_0650; aspartyl-tRNA(Asn)/glutamyl-tRNA(Gln) amidotransferase subunit B: SHALO_1377; aspartyl-tRNA(Asn)/glutamyl-tRNA(Gln) amidotransferase subunit C: SHALO_0751.
L-Cysteine => L-Cysteinyl-tRNA(Cys). ATP + L-Cysteine + tRNA(Cys) <=> AMP + Diphosphate + L-Cysteinyl-tRNA(Cys) (R03650, EC 6.1.1.16). Catalysed by cysteinyl-tRNA synthetase: SHALO_1444.
L-Glutamine => Glutaminyl-tRNA. ATP + L-Glutamine + tRNA(Gln) <=> AMP + Diphosphate + Glutaminyl-tRNA (R03652, EC 6.1.1.18). Catalysed by glutaminyl-tRNA synthetase: SHALO_0886.
Glutaminyl-tRNA => L-Glutamyl-tRNA(Gln). Glutaminyl-tRNA + L-Glutamate + Orthophosphate + ADP <=> L-Glutamyl-tRNA(Gln) + L-Glutamine + ATP + H2O (R03905, EC 6.3.5.7). Catalysed by aspartyl-tRNA(Asn)/glutamyl-tRNA(Gln) amidotransferase subunit A: SHALO_0650; aspartyl-tRNA(Asn)/glutamyl-tRNA(Gln) amidotransferase subunit B: SHALO_1377; aspartyl-tRNA(Asn)/glutamyl-tRNA(Gln) amidotransferase subunit C: SHALO_0751.
Glycine => Glycyl-tRNA(Gly). ATP + Glycine + tRNA(Gly) <=> AMP + Diphosphate + Glycyl-tRNA(Gly) (R03654, EC 6.1.1.14). Catalysed by glycyl-tRNA synthetase alpha chain: SHALO_2039; glycyl-tRNA synthetase beta chain: SHALO_1890.
L-Histidine => L-Histidyl-tRNA(His). ATP + L-Histidine + tRNA(His) <=> AMP + Diphosphate + L-Histidyl-tRNA(His) (R03655, EC 6.1.1.21). Catalysed by histidyl-tRNA synthetase: SHALO_1615, SHALO_2396.
L-Isoleucine => L-Isoleucyl-tRNA(Ile). ATP + L-Isoleucine + tRNA(Ile) <=> AMP + Diphosphate + L-Isoleucyl-tRNA(Ile) (R03656, EC 6.1.1.5). Catalysed by isoleucyl-tRNA synthetase: SHALO_0648.
L-Leucine => L-Leucyl-tRNA. ATP + L-Leucine + tRNA(Leu) <=> AMP + Diphosphate + L-Leucyl-tRNA (R03657, EC 6.1.1.4). Catalysed by leucyl-tRNA synthetase: SHALO_1999.
L-Lysine => L-Lysyl-tRNA. ATP + L-Lysine + tRNA(Lys) <=> AMP + Diphosphate + L-Lysyl-tRNA (R03658, EC 6.1.1.6). Catalysed by lysyl-tRNA synthetase, class II: SHALO_0746.
L-Methionine => L-Methionyl-tRNA. ATP + L-Methionine + tRNA(Met) <=> AMP + Diphosphate + L-Methionyl-tRNA (R03659, EC 6.1.1.10). Catalysed by methionyl-tRNA synthetase: SHALO_0878.
L-Methionyl-tRNA + 10-Formyltetrahydrofolate <=> Tetrahydrofolate + N-Formylmethionyl-tRNA (R03940, EC 2.1.2.9). Catalysed by methionyl-tRNA formyltransferase: SHALO_0673.
L-Phenylalanine => L-Phenylalanyl-tRNA(Phe). ATP + L-Phenylalanine + tRNA(Phe) <=> AMP + Diphosphate + L-Phenylalanyl-tRNA(Phe) (R03660, EC 6.1.1.20). Catalysed by phenylalanyl-tRNA synthetase alpha chain: SHALO_0798; phenylalanyl-tRNA synthetase beta chain: SHALO_0799.
L-Proline => L-Prolyl-tRNA(Pro). ATP + L-Proline + tRNA(Pro) <=> AMP + Diphosphate + L-Prolyl-tRNA(Pro) (R03661, EC 6.1.1.15). Catalysed by prolyl-tRNA synthetase: SHALO_1679.
L-Serine => L-Seryl-tRNA(Ser). ATP + L-Serine + tRNA(Ser) <=> AMP + Diphosphate + L-Seryl-tRNA(Ser) (R03662, EC 6.1.1.11). Catalysed by seryl-tRNA synthetase: SHALO_2199.
L-Threonine => L-Threonyl-tRNA(Thr). ATP + L-Threonine + tRNA(Thr) <=> AMP + Diphosphate + L-Threonyl-tRNA(Thr) (R03663, EC 6.1.1.3). Catalysed by threonyl-tRNA synthetase: SHALO_0124.
L-Tryptophan => L-Tryptophanyl-tRNA(Trp). ATP + L-Tryptophan + tRNA(Trp) <=> AMP + Diphosphate + L-Tryptophanyl-tRNA(Trp) (R03664, EC 6.1.1.2). Catalysed by tryptophanyl-tRNA synthetase: SHALO_2198.
L-Valine => L-Valyl-tRNA(Val). ATP + L-Valine + tRNA(Val) <=> AMP + Diphosphate + L-Valyl-tRNA(Val) (R03665, EC 6.1.1.9). Catalysed by valyl-tRNA synthetase: SHALO_1688.
L-Aspartate => L-Aspartyl-tRNA(Asp). tRNA(Asp) + L-Aspartate + ATP <=> L-Aspartyl-tRNA(Asp) + Diphosphate + AMP (R05577, EC 6.1.1.12). Catalysed by aspartyl-tRNA synthetase: SHALO_0857.
L-Glutamate => L-Glutamyl-tRNA(Glu). tRNA(Glu) + L-Glutamate + ATP <=> L-Glutamyl-tRNA(Glu) + Diphosphate + AMP (R05578, EC 6.1.1.17). Catalysed by glutamyl-tRNA synthetase: SHALO_0885, SHALO_2896.
L-Serine => L-Seryl-tRNA(Sec). ATP + L-Serine + tRNA(Sec) <=> AMP + Diphosphate + L-Seryl-tRNA(Sec) (R08218, EC 6.1.1.11). Catalysed by seryl-tRNA synthetase: SHALO_2199.
L-Seryl-tRNA(Sec) => L-Selenocysteinyl-tRNA(Sec). L-Seryl-tRNA(Sec) + Selenophosphoric acid <=> L-Selenocysteinyl-tRNA(Sec) + Orthophosphate (R08219, EC 2.9.1.1). Catalysed by L-seryl-tRNA(Ser) seleniumtransferase: SHALO_2691.

[Other genes on the map]
SHALO_0407: tRNA Asn [K14220]
SHALO_0643: tRNA Asp [K14221]
SHALO_0081: tRNA Cys [K14222]
SHALO_0645: tRNA-Glu [K14224]
SHALO_2786: tRNA His [K14226]
SHALO_2281: tRNA Phe [K14231]
SHALO_0472: tRNA Trp [K14235]
SHALO_0468: tRNA Tyr [K14236]
SHALO_2611: tRNA Sec [K14238]
